ABC transporters - Clinocottus analis (woolly sculpin)
KEGG pathway cana02010
Organism: Clinocottus analis (woolly sculpin) (Eukaryotes > Animals > Fishes > other Teleostei)
The steps and any description are KEGG's general ones. This genome's genes are matched to them by orthology.
Class: Environmental Information Processing > Membrane transport

The ATP-binding cassette (ABC) transporters form one of the largest known protein families, and are widespread in bacteria, archaea, and eukaryotes. They couple ATP hydrolysis to active transport of a wide variety of substrates such as ions, sugars, lipids, sterols, peptides, proteins, and drugs. The structure of a prokaryotic ABC transporter usually consists of three components; typically two integral membrane proteins each having six transmembrane segments, two peripheral proteins that bind and hydrolyze ATP, and a periplasmic (or lipoprotein) substrate-binding protein. Many of the genes for the three components form operons as in fact observed in many bacterial and archaeal genomes. On the other hand, in a typical eukaryotic ABC transporter, the membrane spanning protein and the ATP-binding protein are fused, forming a multi-domain protein with the membrane-spanning domain (MSD) and the nucleotide-binding domain (NBD).

[Genes]
* cftr (137803568): cystic fibrosis transmembrane conductance regulator [K05031; EC 5.6.1.6]
* abcc8 (137804142): ATP-binding cassette subfamily C (CFTR/MRP) member 8 [K05032]
* abcc9 (137791274): ATP-binding cassette subfamily C (CFTR/MRP) member 9 [K05033]
* 137792667: ATP-binding cassette, subfamily A (ABC1), member 1 [K05641]
* abca7 (137793732): ATP-binding cassette, subfamily A (ABC1), member 1 [K05641]
* 137795271: ATP-binding cassette, subfamily A (ABC1), member 1 [K05641]
* abca1b (137804804): ATP-binding cassette, subfamily A (ABC1), member 1 [K05641]
* abca2 (137804934): ATP-binding cassette, subfamily A (ABC1), member 2 [K05642]
* abca3b (137787246): ATP-binding cassette, subfamily A (ABC1), member 3 [K05643]
* abca4a (137788552): ATP-binding cassette, subfamily A (ABC1), member 4 [K05644]
* 137801816: ATP-binding cassette, subfamily A (ABC1), member 4 [K05644]
* abca12 (137783242): ATP-binding cassette, subfamily A (ABC1), member 12 [K05646]
* abca5 (137801818): ATP-binding cassette, subfamily A (ABC1), member 5 [K05648]
* tap1 (137781051): ATP-binding cassette, subfamily B (MDR/TAP), member 2 [K05653; EC 7.4.2.14]
* tap2a (137785194): ATP-binding cassette, subfamily B (MDR/TAP), member 3 [K05654; EC 7.4.2.14]
* tap2t (137789355): ATP-binding cassette, subfamily B (MDR/TAP), member 3 [K05654; EC 7.4.2.14]
* abcb8 (137804398): ATP-binding cassette, subfamily B (MDR/TAP), member 8 [K05655]
* abcb10 (137793723): ATP-binding cassette, subfamily B (MDR/TAP), member 10 [K05657]
* abcb6b (137783271): ATP-binding cassette, subfamily B (MDR/TAP), member 6 [K05661]
* abcb6a (137794223): ATP-binding cassette, subfamily B (MDR/TAP), member 6 [K05661]
* abcb7 (137790850): ATP-binding cassette, subfamily B (MDR/TAP), member 7 [K05662]
* abcb11a (137783236): ATP-binding cassette, subfamily B (MDR/TAP), member 11 [K05664]
* abcb11b (137793951): ATP-binding cassette, subfamily B (MDR/TAP), member 11 [K05664]
* 137781008: ATP-binding cassette, subfamily C (CFTR/MRP), member 1 [K05665; EC 7.6.2.3]
* abcc6a (137792920): ATP-binding cassette, subfamily C (CFTR/MRP), member 1 [K05665; EC 7.6.2.3]
* abcc1 (137799049): ATP-binding cassette, subfamily C (CFTR/MRP), member 1 [K05665; EC 7.6.2.3]
* abcc2 (137779799): ATP-binding cassette, subfamily C (CFTR/MRP), member 2 [K05666]
* abcc3 (137790039): ATP-binding cassette, subfamily C (CFTR/MRP), member 3 [K05667]
* wu:fb13g09 (137795104): ATP-binding cassette, subfamily C (CFTR/MRP), member 5 [K05668]
* abcc12 (137801937): ATP-binding cassette, subfamily C (CFTR/MRP), member 12 [K05672]
* abcc10 (137798730): ATP-binding cassette, subfamily C (CFTR/MRP), member 10 [K05674]
* abcd1 (137801184): ATP-binding cassette, subfamily D (ALD), member 1 [K05675; EC 7.6.2.4]
* 137791428: ATP-binding cassette, subfamily D (ALD), member 2 [K05676; EC 7.6.2.4]
* abcd3a (137788777): ATP-binding cassette, subfamily D (ALD), member 3 [K05677; EC 7.6.2.4]
* abcd4 (137785468): ATP-binding cassette, subfamily D (ALD), member 4 [K05678; EC 7.6.2.8]
* 137790470: ATP-binding cassette, subfamily G (WHITE), member 4 [K05680]
* abcg4a (137802599): ATP-binding cassette, subfamily G (WHITE), member 4 [K05680]
* abcg2a (137792235): ATP-binding cassette, subfamily G (WHITE), member 2 [K05681]
* abcg2d (137793101): ATP-binding cassette, subfamily G (WHITE), member 2 [K05681]
* abcg2b (137793109): ATP-binding cassette, subfamily G (WHITE), member 2 [K05681]
* abcg5 (137779767): ATP-binding cassette, subfamily G (WHITE), member 5 (sterolin 1) [K05683]
* abcg8 (137779766): ATP-binding cassette, subfamily G (WHITE), member 8 (sterolin 2) [K05684]
